Organism: Centipeda periodontii DSM 2778. Proteins placed by automatic annotation (unreviewed entries).

Member: phosphatidylglycerol--prolipoprotein diacylglyceryl transferase (EC 2.5.1.145). Genes: lgt (HMPREF9081_1031, F5RL64)
  L-cysteinyl-[prolipoprotein] + a 1,2-diacyl-sn-glycero-3-phospho-(1'-sn-glycerol) = an S-1,2-diacyl-sn-glyceryl-L-cysteinyl-[prolipoprotein] + sn-glycerol 1-phosphate + H(+) [RHEA:56712]

Pathway: lipoprotein biosynthesis (diacylglyceryl transfer) (protein modification) in Centipeda periodontii DSM 2778.
